Sucrose biosynthesis in Cucumis sativus

Class: Glycan biosynthesis. Proteins placed by automatic annotation (unreviewed entries).

Sub-pathway: sucrose from D-fructose 6-phosphate and UDP-alpha-D-glucose
Step 1 of 2: sucrose-phosphate synthase (EC 2.4.1.14). Genes: sps (K9K7W5), S4TL91, S4TLQ4, Csa_2G121970 (A0A0A0LL12), Csa_2G401440 (A0A0A0LPZ6), Csa_1G224890 (A0A0A0LVX0)
  beta-D-fructose 6-phosphate + UDP-alpha-D-glucose = sucrose 6(F)-phosphate + UDP + H(+) [RHEA:22172]
Step 2 of 2: sucrose-phosphate phosphatase (EC 3.1.3.24). Genes: Csa_5G612850 (A0A0A0KWK3), Csa_3G784370 (A0A0A0LEW0)
  sucrose 6(F)-phosphate + H2O = sucrose + phosphate [RHEA:19289]
